A KEGG organism pathway
Organism: Streptomyces malaysiensis HNM0141 (Prokaryotes > Bacteria > Actinomycetota > Streptomyces)
Genes are placed on KEGG's reference pathway by orthology. The organism may not use every step.

[Reaction sequence 1]
1. Propanoyl-CoA => (S)-Methylmalonyl-CoA. ATP + Propanoyl-CoA + HCO3- <=> ADP + Orthophosphate + (S)-Methylmalonyl-CoA (R01859, EC 6.4.1.3). Catalysed by acetyl-CoA/propionyl-CoA/long-chain acyl-CoA carboxylase, biotin carboxylase, biotin carboxyl carrier protein: I1A49_10020, I1A49_18410, I1A49_19975; propionyl-CoA/long-chain acyl-CoA carboxylase carboxyl transferase subunit: I1A49_19955; acyl-CoA carboxylase epsilon subunit: I1A49_19960.
2. (S)-Methylmalonyl-CoA <=> (R)-Methylmalonyl-CoA. (R)-Methylmalonyl-CoA <=> (S)-Methylmalonyl-CoA (R02765, EC 5.1.99.1). Catalysed by methylmalonyl-CoA/ethylmalonyl-CoA epimerase: mce (I1A49_30380).
3. (R)-Methylmalonyl-CoA <=> Succinyl-CoA (R00833, EC 5.4.99.2). Catalysed by methylmalonyl-CoA mutase: mutA (I1A49_39210), scpA (I1A49_39215); methylmalonyl-CoA mutase, N-terminal domain: I1A49_20260.

[Further reactions]
  Propenoyl-CoA <=> 3-Hydroxypropionyl-CoA. 3-Hydroxypropionyl-CoA <=> Propenoyl-CoA + H2O (R03045, EC 4.2.1.17). Catalysed by enoyl-CoA hydratase: I1A49_30785; 3-hydroxyacyl-CoA dehydrogenase / enoyl-CoA hydratase / 3-hydroxybutyryl-CoA epimerase: I1A49_35415.
  3-Oxopropanoate => Acetyl-CoA. 3-Oxopropanoate + CoA + NAD+ <=> Acetyl-CoA + CO2 + NADH + H+ (R00705, EC 1.2.1.18, 1.2.1.27). Catalysed by malonate-semialdehyde dehydrogenase (acetylating) / methylmalonate-semialdehyde dehydrogenase: I1A49_17615.
  3-Oxopropanoate => Acetyl-CoA. 3-Oxopropanoate + CoA + NADP+ <=> Acetyl-CoA + CO2 + NADPH + H+ (R00706, EC 1.2.1.18). Catalysed by malonate-semialdehyde dehydrogenase (acetylating) / methylmalonate-semialdehyde dehydrogenase: I1A49_17615.
  (Z)-But-2-ene-1,2,3-tricarboxylate <=> (2S,3R)-3-Hydroxybutane-1,2,3-tricarboxylate. (2S,3R)-3-Hydroxybutane-1,2,3-tricarboxylate <=> (Z)-But-2-ene-1,2,3-tricarboxylate + H2O (R04425, EC 4.2.1.99). Catalysed by aconitate hydratase A / 2-methylisocitrate dehydratase: acnA (I1A49_33190).
  Propanoyl-CoA <=> Propionyladenylate. Propionyladenylate + CoA <=> AMP + Propanoyl-CoA (R00926, EC 6.2.1.1, 6.2.1.17). Catalysed by acetyl-CoA synthetase: acs (I1A49_22150), I1A49_33955, I1A49_40190, I1A49_45155; propionyl-CoA synthetase: I1A49_09645.
  Propionyladenylate <=> Propanoate. ATP + Propanoate <=> Diphosphate + Propionyladenylate (R01354, EC 6.2.1.1, 6.2.1.17). Catalysed by acetyl-CoA synthetase: acs, I1A49_33955, I1A49_40190, I1A49_45155; propionyl-CoA synthetase: I1A49_09645.
  Propanoate <=> Propanoyl-CoA. ATP + Propanoate + CoA <=> ADP + Orthophosphate + Propanoyl-CoA (R00920, EC 6.2.1.13). Catalysed by acetate---CoA ligase (ADP-forming): I1A49_26830.
  Propanoyl phosphate <=> Propanoyl-CoA. Propanoyl-CoA + Orthophosphate <=> Propanoyl phosphate + CoA (R00921, EC 2.3.1.8). Catalysed by phosphate acetyltransferase: pta (I1A49_30500).
  Thiamin diphosphate + 2-Oxobutanoate => 2-(alpha-Hydroxypropyl)thiamine diphosphate. 2-Oxobutanoate + Thiamin diphosphate <=> 2-(alpha-Hydroxypropyl)thiamine diphosphate + CO2 (R10996, EC 1.2.4.4). Catalysed by 2-oxoisovalerate dehydrogenase E1 component subunit alpha: pdhA (I1A49_23685), pdhA (I1A49_23750); 2-oxoisovalerate dehydrogenase E1 component subunit beta: I1A49_23690, I1A49_23755.
  2-(alpha-Hydroxypropyl)thiamine diphosphate + Enzyme N6-(lipoyl)lysine <=> Enzyme N6-(S-propyldihydrolipoyl)lysine + Thiamin diphosphate (R10997, EC 1.2.4.4). Catalysed by 2-oxoisovalerate dehydrogenase E1 component subunit alpha: pdhA; 2-oxoisovalerate dehydrogenase E1 component subunit beta: I1A49_23690, I1A49_23755.
  Enzyme N6-(S-propyldihydrolipoyl)lysine => Enzyme N6-(dihydrolipoyl)lysine + Propanoyl-CoA. Propanoyl-CoA + Enzyme N6-(dihydrolipoyl)lysine <=> CoA + Enzyme N6-(S-propyldihydrolipoyl)lysine (R10998, EC 2.3.1.168). Catalysed by 2-oxoisovalerate dehydrogenase E2 component (dihydrolipoyl transacylase): I1A49_23695.
  Enzyme N6-(dihydrolipoyl)lysine => Enzyme N6-(lipoyl)lysine. Enzyme N6-(dihydrolipoyl)lysine + NAD+ <=> Enzyme N6-(lipoyl)lysine + NADH + H+ (R07618, EC 1.8.1.4). Catalysed by dihydrolipoyl dehydrogenase: lpdA (I1A49_13675), lpdA (I1A49_40695).
  Propanoate <=> Propanoyl phosphate. ATP + Propanoate <=> ADP + Propanoyl phosphate (R01353, EC 2.7.2.1). Catalysed by acetate kinase: I1A49_30495.
  beta-Alanine <=> 3-Oxopropanoate. beta-Alanine + 2-Oxoglutarate <=> 3-Oxopropanoate + L-Glutamate (R00908, EC 2.6.1.19). Catalysed by 4-aminobutyrate aminotransferase: I1A49_34225, I1A49_40640; 4-aminobutyrate aminotransferase / (S)-3-amino-2-methylpropionate transaminase / 5-aminovalerate transaminase: gabT (I1A49_31730).
  Acetyl-CoA => Malonyl-CoA. ATP + Acetyl-CoA + HCO3- <=> ADP + Orthophosphate + Malonyl-CoA (R00742, EC 6.4.1.2). Catalysed by acetyl-CoA/propionyl-CoA/long-chain acyl-CoA carboxylase, biotin carboxylase, biotin carboxyl carrier protein: I1A49_10020, I1A49_18410, I1A49_19975.
  (S)-Methylmalonate semialdehyde => Propanoyl-CoA. (S)-Methylmalonate semialdehyde + CoA + NAD+ <=> Propanoyl-CoA + CO2 + NADH + H+ (R00935, EC 1.2.1.27). Catalysed by malonate-semialdehyde dehydrogenase (acetylating) / methylmalonate-semialdehyde dehydrogenase: I1A49_17615.
  Succinate <=> Succinyl-CoA. ATP + Succinate + CoA <=> ADP + Orthophosphate + Succinyl-CoA (R00405, EC 6.2.1.5). Catalysed by succinyl-CoA synthetase alpha subunit: sucD (I1A49_20490), sucD (I1A49_34915); succinyl-CoA synthetase beta subunit: sucC (I1A49_20495), sucC (I1A49_34910).

Name of this pathway: Propanoate metabolism - Streptomyces malaysiensis HNM0141
KEGG pathway ssoi00640
Class: Metabolism > Carbohydrate metabolism

[Modules complete in this genome]
  Propanoyl-CoA metabolism, propanoyl-CoA => succinyl-CoA (M00741)
